Pyridoxine 5'-phosphate biosynthesis in Neisseria musculi

Class: Cofactor biosynthesis. Proteins placed by automatic annotation (unreviewed entries).

Sub-pathway: pyridoxine 5'-phosphate from D-erythrose 4-phosphate
Step 3 of 5: phosphoserine transaminase (EC 2.6.1.52). Genes: serC (H7A79_1548, A0A7H1MCQ2)
  O-phospho-L-serine + 2-oxoglutarate = 3-phosphooxypyruvate + L-glutamate [RHEA:14329]
  4-(phosphooxy)-L-threonine + 2-oxoglutarate = (R)-3-hydroxy-2-oxo-4-phosphooxybutanoate + L-glutamate [RHEA:16573]
Step 4 of 5: 4-hydroxythreonine-4-phosphate dehydrogenase (EC 1.1.1.262). Genes: pdxA (H7A79_1748, A0A7H1MC85)
  4-(phosphooxy)-L-threonine + NAD(+) = 3-amino-2-oxopropyl phosphate + CO2 + NADH [RHEA:32275]
Step 5 of 5: pyridoxine 5'-phosphate synthase (EC 2.6.99.2). Genes: pdxJ (H7A79_0360, A0A7H1MCY3)
  3-amino-2-oxopropyl phosphate + 1-deoxy-D-xylulose 5-phosphate = pyridoxine 5'-phosphate + phosphate + 2 H2O + H(+) [RHEA:15265]
